Biotin metabolism in Glycine max
Subsystem of Path2Models BMID000000141055, a genome-scale metabolic model of Glycine max. It holds 12 reactions and 16 genes.
The model assigns no subsystems; reactions are grouped by the KEGG pathway of their KEGG reaction, so a group may be only a fragment of its pathway. Arrows are two-way because the pipeline did not curate directions.

1. dethiobiotin:sulfur sulfurtransferase (MNXR59220_i), EC 2.8.1.6
   2 H(+) + dethiobiotin(1-) + 2 S-adenosyl-L-methionine + 2 e(-) + a sulfur acceptor <=> biotin + 2 5'-deoxyadenosine + 2 L-methionine zwitterion  (intracellular)
   Genes: LOC100808225

2. 3-hydroxyglutaryl-[acp]-methyl-ester:NADP+ oxidoreductase (MNXR61368_i), EC 1.1.1.100
   H(+) + NADPH + 3-Ketoglutaryl-[acp] methyl ester <=> NADP(+) + 3-Hydroxyglutaryl-[acp] methyl ester  (intracellular)
   Genes: LOC100806814 or LOC100809416 or LOC100809809

3. 3-hydroxyglutaryl-[acp]-methyl-ester hydro-lyase (MNXR61369_i), EC 4.2.1.59
   H2O + Enoylglutaryl-[acp] methyl ester <=> 3-Hydroxyglutaryl-[acp] methyl ester  (intracellular)
   Genes: LOC100790839 or LOC100817945

4. glutaryl-[acp]-methyl-ester:NADP+ oxidoreductase (MNXR61370_i), EC 1.3.1.10
   H(+) + NADPH + Enoylglutaryl-[acp] methyl ester <=> NADP(+) + Glutaryl-[acp] methyl ester  (intracellular)
   Genes: LOC100777266 or LOC100785606 or LOC100810475

5. glutaryl-[acp]-methyl-ester:malonyl-[acyl-carrier protein] C-acyltransferase (decarboxylating) (MNXR61371_i), EC 2.3.1.179, 2.3.1.41
   CO(2) + holo-[acyl-carrier protein] + 3-Ketopimeloyl-[acp] methyl ester <=> carboxyacetyl-[acyl-carrier protein] + Glutaryl-[acp] methyl ester  (intracellular)
   Genes: KASII-B or LOC100790019 or LOC100798044 or KASI or LOC548028

6. malonyl-[acyl-carrier protein]-methyl-ester:malonyl-[acyl-carrier protein] C-acyltransferase (MNXR61367_i), EC 2.3.1.179, 2.3.1.41
   CO(2) + holo-[acyl-carrier protein] + 3-Ketoglutaryl-[acp] methyl ester <=> carboxyacetyl-[acyl-carrier protein] + Malonyl-[acp] methyl ester  (intracellular)
   Genes: KASII-B or LOC100790019 or LOC100798044 or KASI or LOC548028

7. 3-hydroxypimeloyl-[acp]-methyl-ester:NADP+ oxidoreductase (MNXR61372_i), EC 1.1.1.100
   H(+) + NADPH + 3-Ketopimeloyl-[acp] methyl ester <=> NADP(+) + 3-Hydroxypimeloyl-[acp] methyl ester  (intracellular)
   Genes: LOC100806814 or LOC100809416 or LOC100809809

8. 3-hydroxypimeloyl-[acp]-methyl-ester hydro-lyase (MNXR61373_i), EC 4.2.1.59
   H2O + Enoylpimeloyl-[acp] methyl ester <=> 3-Hydroxypimeloyl-[acp] methyl ester  (intracellular)
   Genes: LOC100790839 or LOC100817945

9. pimelyl-[acyl-carrier protein]-methyl-ester:NADP+ oxidoreductase (MNXR61374_i), EC 1.3.1.10
   H(+) + NADPH + Enoylpimeloyl-[acp] methyl ester <=> Pimelyl-[acyl-carrier protein] methyl ester + NADP(+)  (intracellular)
   Genes: LOC100777266 or LOC100785606 or LOC100810475

10. S-Adenosyl-L-methionine:8-amino-7-oxononanoate aminotransferase (MNXR700_i), EC 2.6.1.62
   8-amino-7-oxononanoic acid zwitterion + S-adenosyl-L-methionine <=> 7,8-diaminononanoate cation + S-adenosyl-4-methylthio-2-oxobutanoate  (intracellular)
   Genes: LOC100778549

11. 6-Carboxyhexanoyl-CoA:L-alanine C-carboxyhexanoyltransferase (decarboxylating) (MNXR733_i), EC 2.3.1.47
   H(+) + L-alanine zwitterion + pimeloyl-CoA(5-) <=> 8-amino-7-oxononanoic acid zwitterion + CoA + CO(2)  (intracellular)
   Genes: LOC100820189

12. RXN-11484.c (MNXR61376_i), EC 2.3.1.47
   8-amino-7-oxononanoic acid zwitterion + CO(2) + holo-[acyl-carrier protein] <=> Pimelyl-[acyl-carrier protein] + L-alanine zwitterion  (intracellular)
   Genes: LOC100820189